Pathway: Citrate cycle (TCA cycle) - Ignatzschineria rhizosphaerae
KEGG pathway ign00020
Organism: Ignatzschineria rhizosphaerae (Prokaryotes > Bacteria > other Gammaproteobacteria > Ignatzschineria)
Genes are placed on KEGG's reference pathway by orthology. The organism may not use every step.
Only part of this genome's gene assignments is listed here.
Class: Metabolism > Carbohydrate metabolism

Citrate cycle (TCA cycle, Krebs cycle) (module M00009, complete in this genome)
1. Acetyl-CoA + Oxaloacetate <=> Citrate. Citrate + CoA <=> Acetyl-CoA + H2O + Oxaloacetate (R00351, EC 2.3.3.1, 2.3.3.5). Catalysed by citrate synthase: MMG00_11615; 2-methylcitrate synthase: prpC (MMG00_11460).
2. Citrate <=> Isocitrate. Citrate <=> cis-Aconitate + H2O (R01325, EC 4.2.1.3). Catalysed by aconitate hydratase: acnA (MMG00_04835). Then: Isocitrate <=> cis-Aconitate + H2O (R01900, EC 4.2.1.3). Catalysed by aconitate hydratase: acnA. Alternatively: Citrate <=> Isocitrate (R01324, EC 4.2.1.3). Catalysed by aconitate hydratase: acnA.
3. Isocitrate => 2-Oxoglutarate. Isocitrate + NADP+ <=> Oxalosuccinate + NADPH + H+ (R01899, EC 1.1.1.42). Catalysed by isocitrate dehydrogenase: MMG00_06110, icd (MMG00_11385). Then: Oxalosuccinate <=> 2-Oxoglutarate + CO2 (R00268, EC 1.1.1.42). Catalysed by isocitrate dehydrogenase: MMG00_06110, icd. Alternatively: Isocitrate + NADP+ <=> 2-Oxoglutarate + CO2 + NADPH + H+ (R00267, EC 1.1.1.42). Catalysed by isocitrate dehydrogenase: MMG00_06110, icd.
4. 2-Oxoglutarate + Enzyme N6-(lipoyl)lysine => [Dihydrolipoyllysine-residue succinyltransferase] S-succinyldihydrolipoyllysine. 2-Oxoglutarate + Thiamin diphosphate <=> 3-Carboxy-1-hydroxypropyl-ThPP + CO2 (R00621, EC 1.2.4.2). Catalysed by 2-oxoglutarate dehydrogenase E1 component: MMG00_10060. Then: 3-Carboxy-1-hydroxypropyl-ThPP + Enzyme N6-(lipoyl)lysine <=> [Dihydrolipoyllysine-residue succinyltransferase] S-succinyldihydrolipoyllysine + Thiamin diphosphate (R03316, EC 1.2.4.2). Catalysed by 2-oxoglutarate dehydrogenase E1 component: MMG00_10060. Alternatively: 2-Oxoglutarate + Enzyme N6-(lipoyl)lysine <=> [Dihydrolipoyllysine-residue succinyltransferase] S-succinyldihydrolipoyllysine + CO2 (R01700, EC 1.2.4.2). Catalysed by 2-oxoglutarate dehydrogenase E1 component: MMG00_10060.
5. [Dihydrolipoyllysine-residue succinyltransferase] S-succinyldihydrolipoyllysine <=> Succinyl-CoA + Enzyme N6-(dihydrolipoyl)lysine. Succinyl-CoA + Enzyme N6-(dihydrolipoyl)lysine <=> CoA + [Dihydrolipoyllysine-residue succinyltransferase] S-succinyldihydrolipoyllysine (R02570, EC 2.3.1.61). Catalysed by 2-oxoglutarate dehydrogenase E2 component (dihydrolipoamide succinyltransferase): odhB (MMG00_10055).
6. Enzyme N6-(dihydrolipoyl)lysine <=> Enzyme N6-(lipoyl)lysine. Enzyme N6-(dihydrolipoyl)lysine + NAD+ <=> Enzyme N6-(lipoyl)lysine + NADH + H+ (R07618, EC 1.8.1.4). Catalysed by dihydrolipoyl dehydrogenase: lpdA (MMG00_08750), lpdA (MMG00_10050).
7. Succinyl-CoA <=> Succinate. Succinyl-CoA + Acetate <=> Acetyl-CoA + Succinate (R10343, EC 2.8.3.18). Catalysed by succinyl-CoA:acetate CoA-transferase: MMG00_10580, MMG00_13630.
8. Succinate <=> Fumarate. Quinone + Succinate <=> Hydroquinone + Fumarate (R02164, EC 1.3.5.1). Catalysed by succinate dehydrogenase flavoprotein subunit: sdhA (MMG00_03465), sdhA (MMG00_05005); succinate dehydrogenase iron-sulfur subunit: MMG00_05000; succinate dehydrogenase cytochrome b subunit: sdhC (MMG00_05015); succinate dehydrogenase membrane anchor subunit: sdhD (MMG00_05010).
9. Fumarate <=> (S)-Malate. (S)-Malate <=> Fumarate + H2O (R01082, EC 4.2.1.2). Catalysed by fumarate hydratase subunit alpha: MMG00_03485; fumarate hydratase subunit beta: MMG00_03490; fumarate hydratase, class II: fumC (MMG00_05095).
10. (S)-Malate => Oxaloacetate. (S)-Malate + NAD+ <=> Oxaloacetate + NADH + H+ (R00342, EC 1.1.1.37). Catalysed by malate dehydrogenase: MMG00_01240. Alternatively: (S)-Malate + Quinone <=> Oxaloacetate + Hydroquinone (R00361, EC 1.1.5.4). Catalysed by malate dehydrogenase (quinone): mqo (MMG00_08920).

Pyruvate oxidation, pyruvate => acetyl-CoA (module M00307, complete in this genome)
1. Pyruvate + Thiamin diphosphate => 2-(alpha-Hydroxyethyl)thiamine diphosphate. Pyruvate + Thiamin diphosphate <=> 2-(alpha-Hydroxyethyl)thiamine diphosphate + CO2 (R00014, EC 1.2.4.1). Catalysed by pyruvate dehydrogenase E1 component: aceE (MMG00_08760).
2. 2-(alpha-Hydroxyethyl)thiamine diphosphate + Enzyme N6-(lipoyl)lysine <=> [Dihydrolipoyllysine-residue acetyltransferase] S-acetyldihydrolipoyllysine + Thiamin diphosphate (R03270, EC 1.2.4.1). Catalysed by pyruvate dehydrogenase E1 component: aceE.
3. [Dihydrolipoyllysine-residue acetyltransferase] S-acetyldihydrolipoyllysine <=> Acetyl-CoA + Enzyme N6-(dihydrolipoyl)lysine. Acetyl-CoA + Enzyme N6-(dihydrolipoyl)lysine <=> CoA + [Dihydrolipoyllysine-residue acetyltransferase] S-acetyldihydrolipoyllysine (R02569, EC 2.3.1.12). Catalysed by pyruvate dehydrogenase E2 component (dihydrolipoyllysine-residue acetyltransferase): aceF (MMG00_08755).
Alternative to steps 1-3: Pyruvate => Acetyl-CoA. Pyruvate + CoA + NAD+ <=> Acetyl-CoA + CO2 + NADH + H+ (R00209, EC 1.2.1.104). Catalysed by pyruvate dehydrogenase E1 component: aceE; dihydrolipoyl dehydrogenase: lpdA; pyruvate dehydrogenase E2 component (dihydrolipoyllysine-residue acetyltransferase): aceF.
4. Enzyme N6-(dihydrolipoyl)lysine <=> Enzyme N6-(lipoyl)lysine. Reaction R07618 (lpdA), as in step 6 of module M00009.

Further reactions
Oxaloacetate => Phosphoenolpyruvate. ATP + Oxaloacetate <=> ADP + Phosphoenolpyruvate + CO2 (R00341, EC 4.1.1.49). Catalysed by phosphoenolpyruvate carboxykinase (ATP): pckA (MMG00_01075).
Pyruvate => Oxaloacetate. ATP + Pyruvate + HCO3- <=> ADP + Orthophosphate + Oxaloacetate (R00344, EC 6.4.1.1). Catalysed by pyruvate carboxylase: MMG00_07040.

Modules complete in this genome
Citrate cycle, first carbon oxidation, oxaloacetate => 2-oxoglutarate (M00010)
Citrate cycle, second carbon oxidation, 2-oxoglutarate => oxaloacetate (M00011)
Gluconeogenesis, oxaloacetate => fructose-6P (M00003)
Citrate cycle (TCA cycle, Krebs cycle) (M00009)
Pyruvate oxidation, pyruvate => acetyl-CoA (M00307)
Methylcitrate cycle (M00982)
